Organism: Hoylesella shahii DSM 15611 = JCM 12083. Proteins placed by automatic annotation (unreviewed entries).

Sub-pathway: dUMP from dCTP (dUTP route)
Step 2 of 2: dUTP diphosphatase (EC 3.6.1.23). Genes: dut (EJ73_00844, A0A318HXJ3)
  dUTP + H2O = dUMP + diphosphate + H(+) [RHEA:10248]

Pathway: dUMP biosynthesis (pyrimidine metabolism) in Hoylesella shahii DSM 15611 = JCM 12083.
